[NiFe] hydrogenase maturation in Thiocystis violascens DSM 198

Class: Protein modification. Proteins placed by automatic annotation (unreviewed entries).

Member. Genes: Thivi_3071 (I3YD83)
  C-terminal L-cysteinyl-[HypE protein] + carbamoyl phosphate + ATP + H2O = C-terminal S-carboxamide-L-cysteinyl-[HypE protein] + AMP + phosphate + diphosphate + H(+) [RHEA:55636]
